A KEGG organism pathway
Organism: Xenorhabdus hominickii (Prokaryotes > Bacteria > Enterobacteria > Xenorhabdus)
Projected from a reference pathway through KEGG orthologs, so not all of it need apply to this organism.

Reactions:
Propanoyl-CoA <=> Propenoyl-CoA. Propanoyl-CoA + Oxygen <=> Propenoyl-CoA + Hydrogen peroxide (R12356, EC 1.3.3.6). Catalysed by acyl-CoA oxidase: A9255_04920.
Propenoyl-CoA <=> 3-Hydroxypropionyl-CoA. 3-Hydroxypropionyl-CoA <=> Propenoyl-CoA + H2O (R03045, EC 4.2.1.17). Catalysed by enoyl-CoA hydratase: A9255_15745; 3-hydroxyacyl-CoA dehydrogenase / enoyl-CoA hydratase / 3-hydroxybutyryl-CoA epimerase: A9255_01140; 3-hydroxyacyl-CoA dehydrogenase / enoyl-CoA hydratase / 3-hydroxybutyryl-CoA epimerase / enoyl-CoA isomerase: A9255_19115.
3-Oxopropanoate => Acetyl-CoA. 3-Oxopropanoate + CoA + NAD+ <=> Acetyl-CoA + CO2 + NADH + H+ (R00705, EC 1.2.1.18, 1.2.1.27). Catalysed by malonate-semialdehyde dehydrogenase (acetylating) / methylmalonate-semialdehyde dehydrogenase: A9255_20630.
3-Oxopropanoate => Acetyl-CoA. 3-Oxopropanoate + CoA + NADP+ <=> Acetyl-CoA + CO2 + NADPH + H+ (R00706, EC 1.2.1.18). Catalysed by malonate-semialdehyde dehydrogenase (acetylating) / methylmalonate-semialdehyde dehydrogenase: A9255_20630.
Propanoyl-CoA => (S)-Methylmalonyl-CoA. ATP + Propanoyl-CoA + HCO3- <=> ADP + Orthophosphate + (S)-Methylmalonyl-CoA (R01859, EC 6.4.1.3). Catalysed by acetyl-CoA/propionyl-CoA/long-chain acyl-CoA carboxylase, biotin carboxylase, biotin carboxyl carrier protein: A9255_16905.
Oxaloacetate + Propanoyl-CoA <=> 2-Methylcitrate. 2-Methylcitrate + CoA <=> Propanoyl-CoA + Oxaloacetate + H2O (R00931, EC 2.3.3.5). Catalysed by 2-methylcitrate synthase: A9255_00210.
2-Methylcitrate => (Z)-But-2-ene-1,2,3-tricarboxylate. 2-Methylcitrate <=> (Z)-But-2-ene-1,2,3-tricarboxylate + H2O (R04424, EC 4.2.1.79). Catalysed by 2-methylcitrate dehydratase: A9255_00205.
(Z)-But-2-ene-1,2,3-tricarboxylate <=> (2S,3R)-3-Hydroxybutane-1,2,3-tricarboxylate. (2S,3R)-3-Hydroxybutane-1,2,3-tricarboxylate <=> (Z)-But-2-ene-1,2,3-tricarboxylate + H2O (R04425, EC 4.2.1.99). Catalysed by aconitate hydratase 2 / 2-methylisocitrate dehydratase: A9255_11030.
(2S,3R)-3-Hydroxybutane-1,2,3-tricarboxylate <=> Succinate. (2S,3R)-3-Hydroxybutane-1,2,3-tricarboxylate <=> Pyruvate + Succinate (R00409, EC 4.1.3.30). Catalysed by methylisocitrate lyase: A9255_00215.
Propanoyl-CoA <=> Propionyladenylate. Propionyladenylate + CoA <=> AMP + Propanoyl-CoA (R00926, EC 6.2.1.1, 6.2.1.17). Catalysed by acetyl-CoA synthetase: A9255_15465; propionyl-CoA synthetase: A9255_00200.
Propionyladenylate <=> Propanoate. ATP + Propanoate <=> Diphosphate + Propionyladenylate (R01354, EC 6.2.1.1, 6.2.1.17). Catalysed by acetyl-CoA synthetase: A9255_15465; propionyl-CoA synthetase: A9255_00200.
Propanoyl phosphate <=> Propanoyl-CoA. Propanoyl-CoA + Orthophosphate <=> Propanoyl phosphate + CoA (R00921, EC 2.3.1.8). Catalysed by phosphate acetyltransferase: A9255_01720.
2-Oxobutanoate <=> Propanoyl-CoA. 2-Oxobutanoate + CoA <=> Propanoyl-CoA + Formate (R06987, EC 2.3.1.54). Catalysed by formate C-acetyltransferase: A9255_08870.
Enzyme N6-(dihydrolipoyl)lysine => Enzyme N6-(lipoyl)lysine. Enzyme N6-(dihydrolipoyl)lysine + NAD+ <=> Enzyme N6-(lipoyl)lysine + NADH + H+ (R07618, EC 1.8.1.4). Catalysed by dihydrolipoyl dehydrogenase: A9255_11035.
Propanoate <=> Propanoyl phosphate. ATP + Propanoate <=> ADP + Propanoyl phosphate (R01353, EC 2.7.2.1). Catalysed by acetate kinase: A9255_01725.
Propenoyl-CoA => Propanoyl-CoA. Propanoyl-CoA + NADP+ <=> Propenoyl-CoA + NADPH + H+ (R00919, EC 1.3.1.-). Catalysed by acrylyl-CoA reductase (NADPH): A9255_17130.
3-Oxopropanoate <=> beta-Alanine. L-Alanine + 3-Oxopropanoate <=> Pyruvate + beta-Alanine (R00907, EC 2.6.1.18). Catalysed by beta-alanine--pyruvate transaminase: A9255_05340.
beta-Alanine <=> 3-Oxopropanoate. beta-Alanine + 2-Oxoglutarate <=> 3-Oxopropanoate + L-Glutamate (R00908, EC 2.6.1.19). Catalysed by 4-aminobutyrate aminotransferase: A9255_03905.
Acetyl-CoA => Malonyl-CoA. ATP + Acetyl-CoA + HCO3- <=> ADP + Orthophosphate + Malonyl-CoA (R00742, EC 6.4.1.2). Catalysed by acetyl-CoA carboxylase, biotin carboxylase subunit: A9255_17115; acetyl-CoA carboxylase carboxyl transferase subunit alpha: A9255_18345; acetyl-CoA carboxylase carboxyl transferase subunit beta: A9255_01520; acetyl-CoA carboxylase biotin carboxyl carrier protein: A9255_17120; acetyl-CoA/propionyl-CoA/long-chain acyl-CoA carboxylase, biotin carboxylase, biotin carboxyl carrier protein: A9255_16905.
(S)-Methylmalonate semialdehyde => Propanoyl-CoA. (S)-Methylmalonate semialdehyde + CoA + NAD+ <=> Propanoyl-CoA + CO2 + NADH + H+ (R00935, EC 1.2.1.27). Catalysed by malonate-semialdehyde dehydrogenase (acetylating) / methylmalonate-semialdehyde dehydrogenase: A9255_20630.
Succinate <=> Succinyl-CoA. ATP + Succinate + CoA <=> ADP + Orthophosphate + Succinyl-CoA (R00405, EC 6.2.1.5). Catalysed by succinyl-CoA synthetase alpha subunit: A9255_09565; succinyl-CoA synthetase beta subunit: A9255_09570.
Methylglyoxal => Hydroxyacetone. Methylglyoxal + NADPH + H+ <=> Hydroxyacetone + NADP+ (R02528, EC 1.1.1.-). Catalysed by NADP-dependent alcohol dehydrogenase: A9255_11825.
Hydroxyacetone => Propane-1,2-diol. Propane-1,2-diol + NAD+ <=> Hydroxyacetone + NADH + H+ (R10717, EC 1.1.1.6). Catalysed by glycerol dehydrogenase: gldA (A9255_16960).
(S)-Lactaldehyde <=> Methylglyoxal. (S)-Lactaldehyde + NAD+ <=> Methylglyoxal + NADH + H+ (R10715, EC 1.1.1.6). Catalysed by glycerol dehydrogenase: gldA.

The pathway described above: Propanoate metabolism - Xenorhabdus hominickii
KEGG pathway xho00640
Class: Metabolism > Carbohydrate metabolism

Modules complete in this genome:
Methylcitrate cycle (M00982)
